L-leucine biosynthesis in Mucilaginibacter gossypiicola

Class: Amino-acid biosynthesis. Proteins placed by automatic annotation (unreviewed entries).

Sub-pathway: L-leucine from 3-methyl-2-oxobutanoate
Step 2 of 4: 3-isopropylmalate dehydratase (EC 4.2.1.33). Genes: SAMN05192574_106171 (A0A1H8MZY7), leuC (SAMN05192574_106173, A0A1H8N004)
  (2R,3S)-3-isopropylmalate = (2S)-2-isopropylmalate [RHEA:32287]
Step 3 of 4: 3-isopropylmalate dehydrogenase (EC 1.1.1.85). Genes: leuB (SAMN05192574_106169, A0A1H8MZG6)
  (2R,3S)-3-isopropylmalate + NAD(+) = 4-methyl-2-oxopentanoate + CO2 + NADH [RHEA:32271]
Step 4 of 4: branched-chain-amino-acid transaminase (EC 2.6.1.42). Genes: SAMN05192574_108122 (A0A1H8PS19)
  L-isoleucine + 2-oxoglutarate = (S)-3-methyl-2-oxopentanoate + L-glutamate [RHEA:24801]
  L-leucine + 2-oxoglutarate = 4-methyl-2-oxopentanoate + L-glutamate [RHEA:18321]
  L-valine + 2-oxoglutarate = 3-methyl-2-oxobutanoate + L-glutamate [RHEA:24813]
